# Cytoskeleton organisation > microfilament network > actin polymerisation > Arp2/3 actin polymerization initiation complex > component ArpC5

Organism: Lonicera japonica
Source: MapMan bin assignment (PLAZA 5.0)

Genes assigned to this bin (1):
- Lj9C558G6

Identifier: 20.2.2.1.7
Parent bin: Cytoskeleton organisation > microfilament network > actin polymerisation > Arp2/3 actin polymerization initiation complex
